Gut microbiome atlas model msp_0335: Reactions with no subsystem (part 1 of 3)
Organism: unclassified Alistipes (metagenomic species pangenome msp_0335)
494 reactions.

- H2O2 + 2 H+ + 2 Cytochrome c2+ -> 2 H2O + 2 Cytochrome c3+ in the cytosol. Ferrocytochrome-c:hydrogen-peroxide oxidoreductase (EC 1.11.1.5), no gene assigned.
- Phosphate + PPi -> H2O + Triphosphate in the cytosol. Triphosphate phosphohydrolase (EC 3.6.1.25, 3.6.1.1), no gene assigned.
- ADP + H+ + Triphosphate -> ATP + PPi in the cytosol. ATP:polyphosphate phosphotransferase (EC 2.7.4.1), no gene assigned.
- AMP + H+ + Triphosphate <-> ADP + PPi in the cytosol. adenylate kinase (Inorganic triphosphate) (EC 2.7.4.3), no gene assigned.
- H2O + Adenosine 3-5-bisphosphate -> Phosphate + AMP + H+ in the cytosol. Adenosine 3',5'-bisphosphate 3'(2')-phosphohydrolase (EC 3.1.3.7), no gene assigned.
- NH3 + S-Inosyl-L-homocysteine -> H2O + S-Adenosyl-homocysteine + H+ in the cytosol. S-Adenosyl-L-homocysteine aminohydrolase (EC 3.5.4.28), no gene assigned.
- 2 S-Adenosyl-L-methionine + UroporphyrinogenIII <-> 2 S-Adenosyl-homocysteine + 4 H+ + Sirohydrochlorin in the cytosol. uroporphyrinogen methyltransferase (EC 2.1.1.107), no gene assigned.
- Fe2+ + Sirohydrochlorin <-> 2 H+ + Siroheme in the cytosol. sirohydrochlorin ferrochelatase, no gene assigned.
- 54.613 H2O + 59.98 ATP + 0.001787 NAD + 4.5e-05 NADH + 0.000335 NADPH + 0.000112 NADP + 0.000168 CoA + 0.01128 NH3 + 0.000223 FAD + 0.000223 Pyridoxal phosphate + 0.000223 S-Adenosyl-L-methionine + 0.000279 Acetyl-CoA + 0.2557 L-Glutamate + 0.000223 Heme + 0.003008 Mn2+ + 0.5953 Glycine + 0.003008 Zn2+ + 0.4991 L-Alanine + 0.2091 GTP + 0.3334 L-Lysine + 0.2342 L-Aspartate + 0.000223 GSH + 0.00376 Sulfate + 0.2874 L-Arginine + 0.1298 CTP + 0.2557 L-Glutamine + 0.2097 L-Serine + 0.000223 TPP + 0.003008 Cu2+ + 0.1493 L-Methionine + 0.1401 UTP + 0.004512 Ca2+ + 0.05523 L-Tryptophan + 0.18 L-Phenylalanine + 0.134 L-Tyrosine + 3.1e-05 Malonyl-CoA + 9.8e-05 Succinyl-CoA + 0.08899 L-Cysteine + 0.000223 Tetrahydrofolate + 0.004512 Cl- + 0.4378 L-Leucine + 0.02481 dATP + 0.03327 Putrescine + 0.0921 L-Histidine + 0.000223 5-10-Methylenetetrahydrofolate + 0.2148 L-Proline + 0.2342 L-Asparagine + 0.003008 Co2+ + 0.4119 L-Valine + 0.2465 L-Threonine + 0.000223 10-Formyltetrahydrofolate + 0.000223 Chorismate + 0.000223 Riboflavin + 0.02561 dGTP + 0.007519 Mg + 0.006744 Spermidine + 0.2823 L-Isoleucine + 0.000223 5-Methyltetrahydrofolate + 0.02561 dCTP + 0.02481 TTP + 0.000223 Siroheme + 5.5e-05 Bactoprenyl diphosphate + 0.006767 Fe2+ + 0.006767 fe3 + 0.001345 two linked disacharide tripeptide murein units (uncrosslinked, middle of chain) + 0.000605 two disacharide linked murein units, tripeptide crosslinked tetrapeptide (A2pm->D-ala) (middle of chain) + 0.005381 two linked disacharide tetrapeptide murein units (uncrosslinked, middle of chain) + 0.005448 two disacharide linked murein units, tetrapeptide corsslinked tetrapeptide (A2pm->D-ala) (middle of chain) + 0.000673 three disacharide linked murein units (tetrapeptide crosslinked tetrapeptide (A2pm->D-ala) & tetrapeptide corsslinked tetrapeptide (A2pm->D-ala)) (middle of chain) -> 59.81 ADP + 58.8062 Phosphate + 0.7498 PPi + 59.81 H+ + Biomass in the cytosol. Biomass_Bacteria, no gene assigned.
- CoA + 2-Amino-acetoacetate -> Acetyl-CoA + Glycine in the cytosol. Acetyl-CoA:glycine C-acetyltransferase (EC 2.3.1.29), no gene assigned.
- Acetyl-CoA + Maltose -> CoA + Acetyl-maltose in the cytosol. Acetyl-CoA:maltose O-acetyltransferase (EC 2.3.1.79), no gene assigned.
- Acetyl-CoA + Chloramphenicol -> CoA + Chloramphenicol 3-acetate in the cytosol. Acetyl-CoA:chloramphenicol O3-acetyltransferase (EC 2.3.1.28), no gene assigned.
- Acetate + Acyl-CoA <-> Acetyl-CoA + Alkanate in the cytosol. Acyl-CoA:acetate CoA-transferase (EC 2.8.3.8), no gene assigned.
- Acetyl-CoA + beta-D-Galactoside -> CoA + 6-Acetyl-beta-D-galactoside in the cytosol. Acyl-CoA:beta-D-galactoside 6-acetyltransferase (EC 2.3.1.18), no gene assigned.
- Acetyl-CoA + Heparan sulfate alpha-D-glucosaminide <-> CoA + Heparan sulfate N-acetyl-alpha-D-glucosaminide in the cytosol. Acetyl-CoA:heparan-alpha-D-glucosaminide N-acetyltransferase (EC 2.3.1.78), no gene assigned.
- Acetyl-CoA + D-Glucose -> CoA + 6-Acetyl-D-glucose in the cytosol. D-glucose O-acetyltransferase (EC 2.3.1.79), no gene assigned.
- Acetyl-CoA + Hexanoate <-> Acetate + Hexanoyl-CoA in the cytosol. Acetyl-CoA:hexanoate-CoA transferase (EC 2.8.3.8), no gene assigned.
- Selenocysteine + O-Acetylhomoserine <-> Acetate + H+ + Selenocystathionine in the cytosol. O-Acetylhomoserine succinate-lyase (adding cysteine) (EC 2.5.1.48), no gene assigned.
- H2O + Selenocystathionine <-> NH3 + 2-Oxobutyrate + Selenocysteine in the cytosol. Selenocystathionine Lysteine-lyase (deaminating) (EC 4.4.1.1), no gene assigned.
- CoA + 2-Oxobutyrate + Oxidizedferredoxin <-> CO2 + H+ + Propionyl-CoA + Reducedferredoxin in the cytosol. 2-oxobutanoate:ferredoxin 2-oxidoreductase (CoA-propionylating) (EC 1.2.7.1, 1.2.7.2), no gene assigned.
- NADP + H+ + Reducedferredoxin <-> NADPH + Oxidizedferredoxin in the cytosol. Ferredoxin:NADP+ oxidoreductase (EC 1.18.1.2), no gene assigned.
- 2 Oxidizedferredoxin + H2 -> 2 H+ + 2 Reducedferredoxin in the cytosol. Reduced ferredoxin:H+ oxidoreductase (EC 1.12.7.2), no gene assigned.
- CO2 + H+ + Succinyl-CoA + Reducedferredoxin <-> CoA + 2-Oxoglutarate + Oxidizedferredoxin in the cytosol. 2-oxoglutarate synthase (rev) (EC 1.2.7.3), no gene assigned.
- NADPH + CO2 + 2-Oxoglutarate -> NADP + 2 H+ + Oxalosuccinate in the cytosol. Oxalosuccinate:NADP+ oxidoreductase (decarboxylating) (EC 1.1.1.42), no gene assigned.
- NADH + 2-Oxoglutarate + H+ -> NAD + 2-Hydroxyglutarate in the cytosol. rxn11732 (EC 1.1.1.95), no gene assigned.
- CoA + Pyruvate + Oxidizedferredoxin -> CO2 + Acetyl-CoA + H+ + Reducedferredoxin in the cytosol. rxn05938 (EC 1.2.7.1), no gene assigned.
- Acetyl-CoA + Spermidine -> CoA + H+ + N8-Acetylspermidine in the cytosol. Spermidine acetyltransferase (N8) (EC 2.3.1.57), no gene assigned.
- 2 Acetyl-CoA + Spermine -> 2 CoA + 2 H+ + N1,N12-Diacetylspermine in the cytosol. Spermidine acetyltransferase (spermine) (EC 2.3.1.57), no gene assigned.
- H2O + Glycodeoxycholate <-> Glycine + Deoxycholate in the cytosol. Glycodeoxycholate amidohydrolase (EC 3.5.1.24), no gene assigned.
- Glycine + H+ + Lipoamide <-> CO2 + S-aminomethyldihydrolipoamide in the cytosol. glycine-cleavage complex (lipoamide), mitochondrial (EC 1.4.4.2), no gene assigned.
- Tetrahydrofolate + S-aminomethyldihydrolipoamide <-> NH3 + 5-10-Methylenetetrahydrofolate + Dihydrolipoamide in the cytosol. glycine-cleavage system (lipoamide) irreversible, mitochondrial (EC 2.1.2.10), no gene assigned.
- 5-10-Methylenetetrahydrofolate + FADH2 <-> FAD + 5-Methyltetrahydrofolate in the cytosol. 5-Methyltetrahyfrofolate:(acceptor) oxidoreductase (EC 1.5.1.20, 1.7.99.5), no gene assigned.
- 5-10-Methylenetetrahydrofolate + dUMP + FMNH2 <-> FMN + Tetrahydrofolate + dTMP in the cytosol. TMDSf (EC 2.1.1.45), no gene assigned.
- CoA + Pyruvate + FMN + H+ -> CO2 + Acetyl-CoA + FMNH2 in the cytosol. PDH2 (EC 1.2.7.1), no gene assigned.
- NAD + Tetrahydrofolate -> NADH + 3 H+ + Folate in the cytosol. 5,6,7,8-Tetrahydrofolate:NAD+ oxidoreductase (EC 1.5.1.3), no gene assigned.
- NADP + Tetrahydrofolate -> NADPH + 3 H+ + Folate in the cytosol. 5,6,7,8-Tetrahydrofolate:NADP+ oxidoreductase (EC 1.5.1.3), no gene assigned.
- NAD + Dihydrolipoamide <-> NADH + H+ + Lipoamide in the cytosol. Dihydrolipoamide:NAD+ oxidoreductase (EC 1.8.1.4), no gene assigned.
- Glycine + H+ + L-Cysteine + D-Xylulose5-phosphate + O-Acetyl-L-homoserine -> 3 H2O + CO2 + NH3 + Pyruvate + Acetate + GABA + 4-Methyl-5--2-phosphoethyl-thiazole in the cytosol. thiazole phosphate synthesis (xylulose 5-phosphate), yeast-specific, no gene assigned.
- H2O + Cystathionine <-> NH3 + Pyruvate + Homocysteine in the cytosol. Cystathionine L-homocysteine-lyase (deaminating) (EC 4.4.1.8), no gene assigned.
- Pyruvate + L-2,4-Diaminobutyrate <-> L-Alanine + L-Aspartate4-semialdehyde in the cytosol. L-2,4-Diaminobutanoate:pyruvate aminotransferase (EC 2.6.1.46), no gene assigned.
- H2O + N-Acetylmuramoyl-Ala <-> L-Alanine + N-Acetyl-D-muramoate in the cytosol. N-Acetylmuramoyl-Ala amidohydrolase (EC 3.5.1.28), no gene assigned.
- H2O + N-Acetylmuramoyl-Ala <-> L-Alanine + N-Acetylmuramate in the cytosol. N-Acetylmuramoyl-Ala amidohydrolase (EC 3.5.1.28), no gene assigned.
- Pyruvate + H+ + Protein N-pros-phosphohistidine -> Phosphoenolpyruvate + Protein histidine in the cytosol. Phosphoenolpyruvate:protein-L-histidine N-pros-phosphotransferase (EC 2.7.3.9), no gene assigned.
- Phosphoenolpyruvate + CDP -> Pyruvate + CTP in the cytosol. CTP:pyruvate O2-phosphotransferase (EC 2.7.1.40), no gene assigned.
- Pyruvate + dCTP <-> Phosphoenolpyruvate + dCDP in the cytosol. rxn90004 (EC 2.7.1.40), no gene assigned.
- UDP + Phosphoenolpyruvate -> Pyruvate + UTP in the cytosol. UTP:pyruvate O2-phosphotransferase (EC 2.7.1.40), no gene assigned.
- Pyruvate + TTP <-> Phosphoenolpyruvate + dTDP in the cytosol. rxn90005 (EC 2.7.1.40), no gene assigned.
- Phosphoenolpyruvate + IDP -> Pyruvate + ITP in the cytosol. ITP:pyruvate O2-phosphotransferase (EC 2.7.1.40), no gene assigned.
- ITP + D-fructose-6-phosphate -> IDP + D-fructose-1,6-bisphosphate in the cytosol. ITP:D-fructose-6-phosphate 1-phosphotransferase (EC 2.7.1.11), no gene assigned.
- AMP + ITP <-> ADP + IDP in the cytosol. adentylate kinase (ITP) (EC 2.7.4.3), no gene assigned.
- ITP + Sedoheptulose7-phosphate -> IDP + Sedoheptulose 1,7-bisphosphate in the cytosol. ITP:Sedoheptulose 7-phosphate 1-phosphotransferase (EC 2.7.1.11), no gene assigned.
- H2O + Phosphoenolpyruvate + N-Acyl-D-mannosamine 6-phosphate -> Phosphate + H+ + N-Acylneuraminate 9-phosphate in the cytosol. N-Acylneuraminate 9-phosphate pyruvate-lyase (EC 2.5.1.57), no gene assigned.
- UTP + D-fructose-6-phosphate -> UDP + D-fructose-1,6-bisphosphate in the cytosol. UTP:D-fructose-6-phosphate 1-phosphotransferase (EC 2.7.1.11), no gene assigned.
- UTP + Sedoheptulose7-phosphate -> UDP + Sedoheptulose 1,7-bisphosphate in the cytosol. UTP:Sedoheptulose 7-phosphate 1-phosphotransferase (EC 2.7.1.11), no gene assigned.
- CTP + D-fructose-6-phosphate -> CDP + D-fructose-1,6-bisphosphate in the cytosol. CTP:D-fructose-6-phosphate 1-phosphotransferase (EC 2.7.1.11), no gene assigned.
- CTP + Sedoheptulose7-phosphate -> CDP + Sedoheptulose 1,7-bisphosphate in the cytosol. CTP:Sedoheptulose 7-phosphate 1-phosphotransferase (EC 2.7.1.11), no gene assigned.
- CTP + N-Acylneuraminate -> PPi + CMP-N-acylneuraminate in the cytosol. CTP:N-acylneuraminate cytidylyltransferase (EC 2.7.7.43), no gene assigned.
- CTP + 1,2-didodecanoyl-sn-glycerol 3-phosphate <-> PPi + CDP-1,2-didodecanoylglycerol in the cytosol. CDP-diacylglycerol synthetase (n-C12:0) (EC 2.7.7.41), no gene assigned.
- L-Serine + CDP-1,2-didodecanoylglycerol -> CMP + H+ + phosphatidylserine didodecanoyl in the cytosol. Phosphatidylserine syntase (n-C12:0) (EC 2.7.8.8), no gene assigned.
- 2 H+ + phosphatidylserine didodecanoyl <-> CO2 + phosphatidylethanolamine didodecanoyl in the cytosol. Phosphatidylserine decarboxylase (n-C12:0) (EC 4.1.1.65), no gene assigned.
- CTP + 1,2-ditetradecanoyl-sn-glycerol 3-phosphate <-> PPi + CDP-1,2-ditetradecanoylglycerol in the cytosol. CDP-diacylglycerol synthetase (n-C14:0) (EC 2.7.7.41), no gene assigned.
- L-Serine + CDP-1,2-ditetradecanoylglycerol -> CMP + H+ + phosphatidylserine ditetradecanoyl in the cytosol. Phosphatidylserine syntase (n-C14:0) (EC 2.7.8.8), no gene assigned.
- 2 H+ + phosphatidylserine ditetradecanoyl <-> CO2 + phosphatidylethanolamine ditetradecanoyl in the cytosol. Phosphatidylserine decarboxylase (n-C14:0) (EC 4.1.1.65), no gene assigned.
- CTP + 1,2-ditetradec-7-enoyl-sn-glycerol 3-phosphate <-> PPi + CDP-1,2-ditetradec-7-enoylglycerol in the cytosol. CDP-diacylglycerol synthetase (n-C14:1) (EC 2.7.7.41), no gene assigned.
- L-Serine + CDP-1,2-ditetradec-7-enoylglycerol -> CMP + H+ + phosphatidylserine ditetradec-7-enoyl in the cytosol. Phosphatidylserine syntase (n-C14:1) (EC 2.7.8.8), no gene assigned.
- 2 H+ + phosphatidylserine ditetradec-7-enoyl <-> CO2 + phosphatidylethanolamine ditetradec-7-enoyl in the cytosol. Phosphatidylserine decarboxylase (n-C14:1) (EC 4.1.1.65), no gene assigned.
- CTP + 1,2-dihexadecanoyl-sn-glycerol 3-phosphate <-> PPi + CDP-1,2-dihexadecanoylglycerol in the cytosol. CDP-diacylglycerol synthetase (n-C16:0) (EC 2.7.7.41), no gene assigned.
- L-Serine + CDP-1,2-dihexadecanoylglycerol -> CMP + H+ + phosphatidylserine dihexadecanoyl in the cytosol. Phosphatidylserine syntase (n-C16:0) (EC 2.7.8.8), no gene assigned.
- 2 H+ + phosphatidylserine dihexadecanoyl <-> CO2 + phosphatidylethanolamine dihexadecanoyl in the cytosol. Phosphatidylserine decarboxylase (n-C16:0) (EC 4.1.1.65), no gene assigned.
- CTP + 1,2-dihexadec-9-enoyl-sn-glycerol 3-phosphate <-> PPi + CDP-1,2-dihexadec-9-enoylglycerol in the cytosol. CDP-diacylglycerol synthetase (n-C16:1) (EC 2.7.7.41), no gene assigned.
- L-Serine + CDP-1,2-dihexadec-9-enoylglycerol -> CMP + H+ + phosphatidylserine dihexadec-9-enoyl in the cytosol. Phosphatidylserine syntase (n-C16:1) (EC 2.7.8.8), no gene assigned.
- 2 H+ + phosphatidylserine dihexadec-9-enoyl <-> CO2 + phosphatidylethanolamine dihexadec-9enoyl in the cytosol. Phosphatidylserine decarboxylase (n-C16:1) (EC 4.1.1.65), no gene assigned.
- CTP + 1,2-dioctadecanoyl-sn-glycerol 3-phosphate <-> PPi + CDP-1,2-dioctadecanoylglycerol in the cytosol. CDP-diacylglycerol synthetase (n-C18:0) (EC 2.7.7.41), no gene assigned.
- L-Serine + CDP-1,2-dioctadecanoylglycerol -> CMP + H+ + phosphatidylserine dioctadecanoyl in the cytosol. Phosphatidylserine syntase (n-C18:0) (EC 2.7.8.8), no gene assigned.
- 2 H+ + phosphatidylserine dioctadecanoyl <-> CO2 + phosphatidylethanolamine dioctadecanoyl in the cytosol. Phosphatidylserine decarboxylase (n-C18:0) (EC 4.1.1.65), no gene assigned.
- CTP + 1,2-dioctadec-11-enoyl-sn-glycerol 3-phosphate <-> PPi + CDP-1,2-dioctadec-11-enoylglycerol in the cytosol. CDP-diacylglycerol synthetase (n-C18:1) (EC 2.7.7.41), no gene assigned.
- L-Serine + CDP-1,2-dioctadec-11-enoylglycerol -> CMP + H+ + phosphatidylserine dioctadec-11-enoyl in the cytosol. Phosphatidylserine syntase (n-C18:1) (EC 2.7.8.8), no gene assigned.
- 2 H+ + phosphatidylserine dioctadec-11-enoyl <-> CO2 + phosphatidylethanolamine dioctadec-11-enoyl in the cytosol. Phosphatidylserine decarboxylase (n-C18:1) (EC 4.1.1.65), no gene assigned.
- CTP + flavodoxin (reduced) <-> H2O + dCTP + flavodoxin (oxidized) in the cytosol. ribonucleoside-triphosphate reductase (CTP) (flavodoxin), no gene assigned.
- NADPH + H+ + flavodoxin (oxidized) <-> NADP + flavodoxin (reduced) in the cytosol. flavodoxin reductase (NADPH) (EC 1.18.1.2), no gene assigned.
- ATP + flavodoxin (reduced) <-> H2O + dATP + flavodoxin (oxidized) in the cytosol. ribonucleoside-triphosphate reductase (ATP) (flavodoxin), no gene assigned.
- H+ + dATP + 3-Phosphoglycerate <-> dADP + 1,3-Bisphospho-D-glycerate in the cytosol. rxn90003 (EC 2.7.2.3), no gene assigned.
- H+ + 3-Phosphoglycerate + dGTP <-> 1,3-Bisphospho-D-glycerate + dGDP in the cytosol. rxn90002 (EC 2.7.2.3), no gene assigned.
- CTP + L-Cysteine + 4-phosphopantothenate -> Phosphate + H+ + CDP + (R)-4'-Phosphopantothenoyl-L-cysteine in the cytosol. phosphopantothenate-cysteine ligase (EC 6.3.2.5), no gene assigned.
- CTP + 1,2-diisoheptadecanoyl-sn-glycerol 3-phosphate <-> PPi + CDP-1,2-diisoheptadecanoylglycerol in the cytosol. isoheptadecanoyl-phosphatidate cytidylyltransferase (EC 2.7.7.41), no gene assigned.
- L-Serine + CDP-1,2-diisoheptadecanoylglycerol -> CMP + H+ + Diisoheptadecanoylphosphatidylserine in the cytosol. isoheptadecanoyl-CDPdiacylglycerol-serine O-phosphatidyltransferase (EC 2.7.8.8), no gene assigned.
- CTP + 1,2-dianteisoheptadecanoyl-sn-glycerol 3-phosphate <-> PPi + CDP-1,2-dianteisoheptadecanoylglycerol in the cytosol. anteisoheptadecanoyl-phosphatidate cytidylyltransferase (EC 2.7.7.41), no gene assigned.
- L-Serine + CDP-1,2-dianteisoheptadecanoylglycerol -> CMP + H+ + Dianteisoheptadecanoylphosphatidylserine in the cytosol. anteisoheptadecanoyl-CDPdiacylglycerol-serine O-phosphatidyltransferase (EC 2.7.8.8), no gene assigned.
- CTP + 1,2-diisotetradecanoyl-sn-glycerol 3-phosphate <-> PPi + CDP-1,2-diisotetradecanoylglycerol in the cytosol. isotetradecanoyl-phosphatidate cytidylyltransferase (EC 2.7.7.41), no gene assigned.
- L-Serine + CDP-1,2-diisotetradecanoylglycerol -> CMP + H+ + Diisotetradecanoylphosphatidylserine in the cytosol. isotetradecanoyl-CDPdiacylglycerol-serine O-phosphatidyltransferase (EC 2.7.8.8), no gene assigned.
- CTP + 1,2-diisopentadecanoyl-sn-glycerol 3-phosphate <-> PPi + CDP-1,2-diisopentadecanoylglycerol in the cytosol. isopentadecanoyl-phosphatidate cytidylyltransferase (EC 2.7.7.41), no gene assigned.
- L-Serine + CDP-1,2-diisopentadecanoylglycerol -> CMP + H+ + Diisopentadecanoylphosphatidylserine in the cytosol. isopentadecanoyl-CDPdiacylglycerol-serine O-phosphatidyltransferase (EC 2.7.8.8), no gene assigned.
- CTP + 1,2-dianteisopentadecanoyl-sn-glycerol 3-phosphate <-> PPi + CDP-1,2-dianteisopentadecanoylglycerol in the cytosol. anteisopentadecanoyl-phosphatidate cytidylyltransferase (EC 2.7.7.41), no gene assigned.
- L-Serine + CDP-1,2-dianteisopentadecanoylglycerol -> CMP + H+ + Dianteisopentadecanoylphosphatidylserine in the cytosol. anteisopentadecanoyl-CDPdiacylglycerol-serine O-phosphatidyltransferase (EC 2.7.8.8), no gene assigned.
- CTP + 1,2-diisohexadecanoyl-sn-glycerol 3-phosphate <-> PPi + CDP-1,2-diisohexadecanoylglycerol in the cytosol. isohexadecanoyl-phosphatidate cytidylyltransferase (EC 2.7.7.41), no gene assigned.
- L-Serine + CDP-1,2-diisohexadecanoylglycerol -> CMP + H+ + Diisohexadecanoylphosphatidylserine in the cytosol. isohexadecanoyl-CDPdiacylglycerol-serine O-phosphatidyltransferase (EC 2.7.8.8), no gene assigned.
- Phosphate + Glycine + 2 H+ + trdrd -> H2O + NH3 + Acetylphosphate + trdox in the cytosol. acetyl-phosphate ammonia:thioredoxin disulfide (EC 1.21.4.2), no gene assigned.
- H2O + trdox + Peptide-L-methionine <-> trdrd + Peptide-L-methionine (S)-S-oxide in the cytosol. peptide-L-methionine:thioredoxin-disulfide S-oxidoreductase (EC 1.8.4.11), no gene assigned.
- H2S2O3 + O-Acetyl-L-serine + trdrd -> Acetate + Sulfite + L-Cysteine + trdox in the cytosol. cysteine synthase (Thiosulfate) (EC 4.2.99.8, 2.5.1.47, 2.5.1.49), no gene assigned.
- Succinate + Cystathionine <-> L-Cysteine + O-Succinyl-L-homoserine in the cytosol. O-Succinyl-L-homoserine succinate-lyase (adding cysteine) (EC 2.5.1.48, 4.2.99.9), no gene assigned.
- H2O + L-Methionine + trdox <-> trdrd + L-Methionine (S)-S-oxide in the cytosol. L-methionine:thioredoxin-disulfide S-oxidoreductase (EC 1.8.4.11, 1.8.4.13), no gene assigned.
- trdrd + Ribonucleoside diphosphate -> H2O + 2'-Deoxyribonucleoside diphosphate + trdox in the cytosol. 2'-Deoxyribonucleoside diphosphate:oxidized-thioredoxin (EC 1.17.4.1), no gene assigned.
- H2O + trdox + Peptide-L-methionine <-> trdrd + Peptide-L-methionine (R)-S-oxide in the cytosol. peptide-methionine:thioredoxin-disulfide S-oxidoreductase (EC 1.8.4.12), no gene assigned.
- Ribonucleoside triphosphate + trdrd -> H2O + 2'-Deoxyribonucleoside triphosphate + trdox in the cytosol. 2'-Deoxyribonucleoside triphosphate:oxydized-thioredoxin (EC 1.17.4.2), no gene assigned.
- Phosphate + 2 H+ + BET + trdrd -> H2O + Acetylphosphate + (CH3)3N + trdox in the cytosol. acetyl-phosphate trimethylamine:thioredoxin disulfide (EC 1.21.4.4), no gene assigned.
- H2O + Taurodeoxycholate <-> Taurine + Deoxycholate in the cytosol. Taurodeoxycholate amidohydrolase (EC 3.5.1.24), no gene assigned.
- ATP + D-Fructose -> ADP + D-fructose-6-phosphate in the cytosol. ATP:D-fructose 6-phosphotransferase (EC 2.7.1.1, 2.7.1.4), no gene assigned.
- PPi + D-fructose-6-phosphate -> Phosphate + H+ + D-fructose-1,6-bisphosphate in the cytosol. Pyrophosphate:D-fructose-6-phosphate 1-phosphotransferase (EC 2.7.1.90), no gene assigned.
- D-glucose-6-phosphate <-> D-fructose-6-phosphate in the cytosol. D-Glucose-6-phosphate ketol-isomerase (EC 5.3.1.9), no gene assigned.
- D-mannose-6-phosphate <-> D-fructose-6-phosphate in the cytosol. D-Mannose-6-phosphate ketol-isomerase (EC 5.3.1.8), no gene assigned.
- NADP + trans-1,2-Dihydrobenzene-1,2-diol -> NADPH + H+ + Catechol in the cytosol. trans-1,2-dihydrobenzene-1,2-diol:NADP+ oxidoreductase (EC 1.3.1.20), no gene assigned.
- H2O + Glycerophosphodiester -> Alcohol + Glycerol-3-phosphate in the cytosol. Glycerophosphodiester glycerophosphohydrolase (EC 3.1.4.46), no gene assigned.
- H2O + Alcohol + R-S-S-R -> 2 RSH + ROOH in the cytosol. thiol-containing-reductant:hydroperoxide oxidoreductase (EC 1.11.1.15), no gene assigned.
- 2 RSH + ROOH <-> H2O + ROH + R-S-S-R in the cytosol. thiol-containing-reductant:hydroperoxide oxidoreductase (EC 1.11.1.15), no gene assigned.
- Glycerol-3-phosphate + 0.1 Palmitoyl-CoA + 0.03 strcoa + 0.03 Myristoyl-CoA + 0.07 fa11coa + 0.17 fa12coa + 0.01 fa1coa + 0.2 fa3coa + 0.34 fa4coa + 0.05 fa6coa <-> CoA + 0.01 1ag3p_BS in the cytosol. G3POA_BS (EC 2.3.1.15), no gene assigned.
- Glycerol-3-phosphate + 0.1 Palmitoyl-CoA + 0.03 strcoa + 0.03 Myristoyl-CoA + 0.07 Iso-C17:0 CoA + 0.17 Anteiso-C17:0 CoA + 0.01 Iso-C14:0 CoA + 0.2 Iso-C15:0 CoA + 0.34 Anteiso-C15:0 CoA + 0.05 Iso-C16:0 CoA <-> CoA + 0.01 1ag3p_BS in the cytosol. glycerol-3-phosphate O-acyltransferase (EC 2.3.1.15), no gene assigned.
- Glycerol-3-phosphate + Dodecanoyl-ACP -> ACP + 1-dodecanoyl-sn-glycerol 3-phosphate in the cytosol. glycerol-3-phosphate acyltransferase (C12:0) (EC 2.3.1.15), no gene assigned.
- Tetradecenoyl-ACP + 1-tetradec-7-enoyl-sn-glycerol 3-phosphate <-> ACP + 1,2-ditetradec-7-enoyl-sn-glycerol 3-phosphate in the cytosol. 1-tetradec-7-enoyl-sn-glycerol 3-phosphate O-acyltransferase (n-C14:1) (EC 2.3.1.51), no gene assigned.
- Octadecenoyl-ACP + 1-octadec-11-enoyl-sn-glycerol 3-phosphate <-> ACP + 1,2-dioctadec-11-enoyl-sn-glycerol 3-phosphate in the cytosol. 1-octadec-7-enoyl-sn-glycerol 3-phosphate O-acyltransferase (n-C18:1) (EC 2.3.1.51), no gene assigned.
- Glycerol-3-phosphate + Tetradecenoyl-ACP <-> ACP + 1-tetradec-7-enoyl-sn-glycerol 3-phosphate in the cytosol. glycerol-3-phosphate acyltransferase (C14:1) (EC 2.3.1.15), no gene assigned.
- Glycerol-3-phosphate + Octadecenoyl-ACP <-> ACP + 1-octadec-11-enoyl-sn-glycerol 3-phosphate in the cytosol. glycerol-3-phosphate acyltransferase (C18:1) (EC 2.3.1.15), no gene assigned.
- H2O + 1-octadec-11-enoyl-sn-glycerol 3-phosphate -> H+ + Glycerol-3-phosphate + octadecenoate in the cytosol. Lysophospholipase L1 (2-acylglycerophosphotidate, n-C18:1) (periplasm) (EC 3.1.1.5), no gene assigned.
- Glycerol-3-phosphate + Myristoyl-ACP -> ACP + 1-tetradecanoyl-sn-glycerol 3-phosphate in the cytosol. glycerol-3-phosphate acyltransferase (C14:0) (EC 2.3.1.15), no gene assigned.
- Myristoyl-ACP + 1-tetradecanoyl-sn-glycerol 3-phosphate -> ACP + 1,2-ditetradecanoyl-sn-glycerol 3-phosphate in the cytosol. 1-tetradecanoyl-sn-glycerol 3-phosphate O-acyltransferase (n-C14:0) (EC 2.3.1.51), no gene assigned.
- H2O + 1,2-ditetradecanoyl-sn-glycerol 3-phosphate -> Phosphate + H+ + 1,2-Diacyl-sn-glycerol ditetradecanoyl in the cytosol. Phosphatidate phosphatase (n-C14:0) (EC 3.1.3.4), no gene assigned.
- ATP + 1,2-Diacyl-sn-glycerol ditetradecanoyl -> ADP + 1,2-ditetradecanoyl-sn-glycerol 3-phosphate in the cytosol. diacylglycerol kinase (n-C14:0) (EC 2.7.1.107), no gene assigned.
- H2O + 1-tetradecanoyl-sn-glycerol 3-phosphate -> H+ + Glycerol-3-phosphate + Myristic acid in the cytosol. Lysophospholipase L1 (2-acylglycerophosphotidate, n-C14:0) (periplasm) (EC 3.1.1.5), no gene assigned.
- Glycerol-3-phosphate + Palmitoyl-ACP -> ACP + 1-hexadecanoyl-sn-glycerol 3-phosphate in the cytosol. glycerol-3-phosphate acyltransferase (C16:0) (EC 2.3.1.15), no gene assigned.
- Palmitoyl-ACP + 1-hexadecanoyl-sn-glycerol 3-phosphate -> ACP + 1,2-dihexadecanoyl-sn-glycerol 3-phosphate in the cytosol. 1-hexadecanoyl-sn-glycerol 3-phosphate O-acyltransferase (n-C16:0) (EC 2.3.1.51), no gene assigned.
- H2O + 1,2-dihexadecanoyl-sn-glycerol 3-phosphate -> Phosphate + H+ + 1,2-Diacyl-sn-glycerol dihexadecanoyl in the cytosol. Phosphatidate phosphatase (n-C16:0) (EC 3.1.3.4), no gene assigned.
- ATP + 1,2-Diacyl-sn-glycerol dihexadecanoyl -> ADP + 1,2-dihexadecanoyl-sn-glycerol 3-phosphate in the cytosol. diacylglycerol kinase (n-C16:0) (EC 2.7.1.107), no gene assigned.
- H2O + 1-hexadecanoyl-sn-glycerol 3-phosphate -> H+ + Glycerol-3-phosphate + Palmitate in the cytosol. Lysophospholipase L1 (2-acylglycerophosphotidate, n-C16:0) (periplasm) (EC 3.1.1.5), no gene assigned.
- Glycerol-3-phosphate + Hexadecenoyl-ACP -> ACP + 1-hexadec-9-enoyl-sn-glycerol 3-phosphate in the cytosol. glycerol-3-phosphate acyltransferase (C16:1) (EC 2.3.1.15), no gene assigned.
- Hexadecenoyl-ACP + 1-hexadec-9-enoyl-sn-glycerol 3-phosphate -> ACP + 1,2-dihexadec-9-enoyl-sn-glycerol 3-phosphate in the cytosol. 1-hexadec-7-enoyl-sn-glycerol 3-phosphate O-acyltransferase (n-C16:1) (EC 2.3.1.51), no gene assigned.
- H2O + 1,2-dihexadec-9-enoyl-sn-glycerol 3-phosphate -> Phosphate + H+ + 1,2-Diacyl-sn-glycerol dihexadec-9-enoyl in the cytosol. Phosphatidate phosphatase (n-C16:1) (EC 3.1.3.4), no gene assigned.
- ATP + 1,2-Diacyl-sn-glycerol dihexadec-9-enoyl -> ADP + 1,2-dihexadec-9-enoyl-sn-glycerol 3-phosphate in the cytosol. diacylglycerol kinase (n-C16:1) (EC 2.7.1.107), no gene assigned.
- H2O + 1-hexadec-9-enoyl-sn-glycerol 3-phosphate -> H+ + Glycerol-3-phosphate + hexadecenoate in the cytosol. Lysophospholipase L1 (2-acylglycerophosphotidate, n-C16:1) (periplasm) (EC 3.1.1.5), no gene assigned.
- Glycerol-3-phosphate + Octadecanoyl-ACP -> ACP + 1-octadecanoyl-sn-glycerol 3-phosphate in the cytosol. glycerol-3-phosphate acyltransferase (C18:0) (EC 2.3.1.15), no gene assigned.
- Octadecanoyl-ACP + 1-octadecanoyl-sn-glycerol 3-phosphate -> ACP + 1,2-dioctadecanoyl-sn-glycerol 3-phosphate in the cytosol. 1-octadecanoyl-sn-glycerol 3-phosphate O-acyltransferase (n-C18:0) (EC 2.3.1.51), no gene assigned.
- H2O + 1,2-dioctadecanoyl-sn-glycerol 3-phosphate -> Phosphate + H+ + 1,2-Diacyl-sn-glycerol dioctadecanoyl in the cytosol. Phosphatidate phosphatase (n-C18:0) (EC 3.1.3.4), no gene assigned.
- ATP + 1,2-Diacyl-sn-glycerol dioctadecanoyl -> ADP + 1,2-dioctadecanoyl-sn-glycerol 3-phosphate in the cytosol. diacylglycerol kinase (n-C18:0) (EC 2.7.1.107), no gene assigned.
- H2O + 1-octadecanoyl-sn-glycerol 3-phosphate -> H+ + Glycerol-3-phosphate + ocdca in the cytosol. Lysophospholipase L1 (2-acylglycerophosphotidate, n-C18:0) (periplasm) (EC 3.1.1.5), no gene assigned.
- Glycerol-3-phosphate + Palmitoyl-CoA -> CoA + 1-hexadecanoyl-sn-glycerol 3-phosphate in the cytosol. palmitoyl-glycerol-3-phosphate O-acyltransferase (EC 2.3.1.15), no gene assigned.
- Palmitoyl-CoA + 1-hexadecanoyl-sn-glycerol 3-phosphate -> CoA + 1,2-dihexadecanoyl-sn-glycerol 3-phosphate in the cytosol. palmitoyl-1-acylglycerol-3-phosphate O-acyltransferase (EC 2.3.1.51), no gene assigned.
- Glycerol-3-phosphate + Myristoyl-CoA -> CoA + 1-tetradecanoyl-sn-glycerol 3-phosphate in the cytosol. myristoyl-glycerol-3-phosphate O-acyltransferase (EC 2.3.1.15), no gene assigned.
- Myristoyl-CoA + 1-tetradecanoyl-sn-glycerol 3-phosphate -> CoA + 1,2-ditetradecanoyl-sn-glycerol 3-phosphate in the cytosol. myristoyl-1-acylglycerol-3-phosphate O-acyltransferase (EC 2.3.1.51), no gene assigned.
- Glycerol-3-phosphate + fa11coa -> CoA + 1-isoheptadecanoyl-sn-glycerol 3-phosphate in the cytosol. isoheptadecanoyl-glycerol-3-phosphate O-acyltransferase (EC 2.3.1.15), no gene assigned.
- fa11coa + 1-isoheptadecanoyl-sn-glycerol 3-phosphate -> CoA + 1,2-diisoheptadecanoyl-sn-glycerol 3-phosphate in the cytosol. isoheptadecanoyl-1-acylglycerol-3-phosphate O-acyltransferase (EC 2.3.1.51), no gene assigned.
- H2O + 1,2-diisoheptadecanoyl-sn-glycerol 3-phosphate -> Phosphate + H+ + 1,2-Diisoheptadecanoyl-sn-glycerol in the cytosol. isoheptadecanoyl-phosphatidic acid phosphatase (EC 3.1.3.4), no gene assigned.
- ATP + 1,2-Diisoheptadecanoyl-sn-glycerol -> ADP + 1,2-diisoheptadecanoyl-sn-glycerol 3-phosphate in the cytosol. isoheptadecanoyl-Diacylglycerol kinase (EC 2.7.1.107), no gene assigned.
- Glycerol-3-phosphate + fa12coa -> CoA + 1-anteisoheptadecanoyl-sn-glycerol 3-phosphate in the cytosol. anteisoheptadecanoyl-glycerol-3-phosphate O-acyltransferase (EC 2.3.1.15), no gene assigned.
- fa12coa + 1-anteisoheptadecanoyl-sn-glycerol 3-phosphate -> CoA + 1,2-dianteisoheptadecanoyl-sn-glycerol 3-phosphate in the cytosol. anteisoheptadecanoyl-1-acylglycerol-3-phosphate O-acyltransferase (EC 2.3.1.51), no gene assigned.
- H2O + 1,2-dianteisoheptadecanoyl-sn-glycerol 3-phosphate -> Phosphate + H+ + 1,2-Dianteisoheptadecanoyl-sn-glycerol in the cytosol. anteisoheptadecanoyl-phosphatidic acid phosphatase (EC 3.1.3.4), no gene assigned.
- ATP + 1,2-Dianteisoheptadecanoyl-sn-glycerol -> ADP + 1,2-dianteisoheptadecanoyl-sn-glycerol 3-phosphate in the cytosol. anteisoheptadecanoyl-Diacylglycerol kinase (EC 2.7.1.107), no gene assigned.
- Glycerol-3-phosphate + fa1coa -> CoA + 1-isotetradecanoyl-sn-glycerol 3-phosphate in the cytosol. isotetradecanoyl-glycerol-3-phosphate O-acyltransferase (EC 2.3.1.15), no gene assigned.
- fa1coa + 1-isotetradecanoyl-sn-glycerol 3-phosphate -> CoA + 1,2-diisotetradecanoyl-sn-glycerol 3-phosphate in the cytosol. isotetradecanoyl-1-acylglycerol-3-phosphate O-acyltransferase (EC 2.3.1.51), no gene assigned.
- H2O + 1,2-diisotetradecanoyl-sn-glycerol 3-phosphate -> Phosphate + H+ + 1,2-Diisotetradecanoyl-sn-glycerol in the cytosol. isotetradecanoyl-phosphatidic acid phosphatase (EC 3.1.3.4), no gene assigned.
- ATP + 1,2-Diisotetradecanoyl-sn-glycerol -> ADP + 1,2-diisotetradecanoyl-sn-glycerol 3-phosphate in the cytosol. isotetradecanoyl-Diacylglycerol kinase (EC 2.7.1.107), no gene assigned.
- Glycerol-3-phosphate + fa3coa -> CoA + 1-isopentadecanoyl-sn-glycerol 3-phosphate in the cytosol. isopentadecanoyl-glycerol-3-phosphate O-acyltransferase (EC 2.3.1.15), no gene assigned.
- fa3coa + 1-isopentadecanoyl-sn-glycerol 3-phosphate -> CoA + 1,2-diisopentadecanoyl-sn-glycerol 3-phosphate in the cytosol. isopentadecanoyl-1-acylglycerol-3-phosphate O-acyltransferase (EC 2.3.1.51), no gene assigned.
- H2O + 1,2-diisopentadecanoyl-sn-glycerol 3-phosphate -> Phosphate + H+ + 1,2-Diisopentadecanoyl-sn-glycerol in the cytosol. isopentadecanoyl-phosphatidic acid phosphatase (EC 3.1.3.4), no gene assigned.
- ATP + 1,2-Diisopentadecanoyl-sn-glycerol -> ADP + 1,2-diisopentadecanoyl-sn-glycerol 3-phosphate in the cytosol. isopentadecanoyl-Diacylglycerol kinase (EC 2.7.1.107), no gene assigned.
- Glycerol-3-phosphate + fa4coa -> CoA + 1-anteisopentadecanoyl-sn-glycerol 3-phosphate in the cytosol. anteisopentadecanoyl-glycerol-3-phosphate O-acyltransferase (EC 2.3.1.15), no gene assigned.
- fa4coa + 1-anteisopentadecanoyl-sn-glycerol 3-phosphate -> CoA + 1,2-dianteisopentadecanoyl-sn-glycerol 3-phosphate in the cytosol. anteisopentadecanoyl-1-acylglycerol-3-phosphate O-acyltransferase (EC 2.3.1.51), no gene assigned.